A KEGG organism pathway
Organism: Natronobacterium lacisalsi (Prokaryotes > Archaea > Methanobacteriota > Natronobacterium)
The steps and any description are KEGG's general ones. This genome's genes are matched to them by orthology.

[Interactions and regulation (reference wiring, genes placed by orthology)]
* CHINAEXTREME01515 [moaD] group (CHINAEXTREME01515 [moaD], CHINAEXTREME02030 [moaD], CHINAEXTREME13360 [moaD], CHINAEXTREME10015 [moaD]) activates CHINAEXTREME07175 [MOCS2B].

[Genes]
* CHINAEXTREME00715: sulfurtransferase [K01011; EC 2.8.1.1, 2.8.1.2]
* CHINAEXTREME08745: sulfurtransferase [K01011; EC 2.8.1.1, 2.8.1.2]
* CHINAEXTREME18430: SirA-like domain-containing protein [K04085; EC 2.8.1.-]
* CHINAEXTREME18495: hypothetical protein [K04085; EC 2.8.1.-]
* CHINAEXTREME07175: molybdopterin synthase [K03635; EC 2.8.1.12]
* CHINAEXTREME11205: cyclic pyranopterin phosphate synthase [K03639; EC 4.1.99.22]
* CHINAEXTREME01515: molybdopterin synthase sulfur carrier subunit [K03636]
* CHINAEXTREME02030: molybdopterin synthase sulfur carrier subunit [K03636]
* CHINAEXTREME13360: thiamine biosynthesis protein ThiS [K03636]
* CHINAEXTREME10015: hypothetical protein [K03636]
* CHINAEXTREME12610: molybdenum cofactor biosynthesis protein C [K03637; EC 4.6.1.17]
* CHINAEXTREME02845: molybdenum cofactor biosynthesis protein MoaB [K03638; EC 2.7.7.75]
* CHINAEXTREME01050: molybdenum cofactor biosynthesis protein [K03638; EC 2.7.7.75]
* CHINAEXTREME15515: tRNA 4-thiouridine(8) synthase ThiI [K03151; EC 2.8.1.4]
* CHINAEXTREME04475: sulfur transfer protein involved in thiamine biosynthesis [K03154]

Name of this pathway: Sulfur relay system - Natronobacterium lacisalsi
KEGG pathway hlc04122
Class: Genetic Information Processing > Folding, sorting and degradation

Ubiquitin and ubiquitin-like proteins (Ubls) are signalling messengers that control many cellular functions, such as cell proliferation, apoptosis, and DNA repair. It is suggested that Ub-protein modification evolved from prokaryotic sulfurtransfer systems. Molybdenum cofactor (Moco) and thiamin are sulfur-containing cofactors whose biosynthesis includes a key sulfur transfer step that uses unique sulfur carrier proteins, MoaD and ThiS. Ubiquitin, MoaD, and ThiS are all structurally related proteins whose C-termini are activated through adenylation by homologous E1-like enzymes. s2T biosynthesis may share similar chemistry with Moco and thiamin synthesis. In Saccharomyces cerevisiae, Urm1 and Uba4 function as part of a ubl protein conjugation system, though they have sequence homology to bacterial sulfur-transfer enzymes and the ability to function in sulfur transfer.
